Urea cycle in Cohnella thailandensis

Class: Nitrogen metabolism. Proteins placed by automatic annotation (unreviewed entries).

Sub-pathway: L-ornithine and urea from L-arginine
Step 1 of 1: arginase (EC 3.5.3.1). Genes: rocF (H7B67_12145, A0A841SUD2)
  L-arginine + H2O = urea + L-ornithine [RHEA:20569]
